Organism: Oryza brachyantha
Source: PlantRegMap
Method: promoter scan with the factor's binding motif, no further support

Genes with the motif in their promoter (197):
BD3, EPlOBRG00000000027, EPlOBRG00000000276, EPlOBRG00000000739, EPlOBRG00000000898, EPlOBRG00000001165, EPlOBRG00000001178, EPlOBRG00000001211, EPlOBRG00000001489, EPlOBRG00000001818, EPlOBRG00000001982, EPlOBRG00000001984, EPlOBRG00000001994, EPlOBRG00000001997, EPlOBRG00000002070, EPlOBRG00000002074, EPlOBRG00000002117, OB0037G10130, OB01G11970, OB01G12540, OB01G12870, OB01G14110, OB01G14280, OB01G15740, OB01G15750,
OB01G16550, OB01G22700, OB01G23750, OB01G24320, OB01G32340, OB01G35620, OB01G42750, OB01G42790, OB01G48110, OB01G48160, OB01G48200, OB01G48840, OB01G49290, OB01G50040, OB01G51610, OB01G53840, OB01G54970, OB0235G10020, OB02G10680, OB02G16100, OB02G16530, OB02G16540, OB02G18090, OB02G19950, OB02G22480,
OB02G29380, OB02G30020, OB02G31160, OB02G34580, OB02G35010, OB02G39340, OB02G39510, OB02G41920, OB02G41970, OB02G41980, OB02G42440, OB02G43800, OB02G43900, OB03G10300, OB03G11440, OB03G11940, OB03G12250, OB03G17540, OB03G19970, OB03G21170, OB03G22670, OB03G25720, OB03G26920, OB03G26940, OB03G28710,
OB03G29790, OB03G31390, OB03G32350, OB03G33860, OB03G34140, OB03G39180, OB03G42740, OB03G44700, OB03G45560, OB03G46400, OB03G47160, OB04G10350, OB04G14300, OB04G26020, OB04G27790, OB04G27800, OB04G29790, OB04G32620, OB04G35650, OB05G10680, OB05G11050, OB05G12050, OB05G13430, OB05G14680, OB05G15020,
OB05G15690, OB05G17390, OB05G18220, OB05G20240, OB05G21290, OB05G21410, OB05G21430, OB05G21550, OB05G22380, OB05G26980, OB05G28630, OB05G29170, OB05G29470, OB05G31080, OB05G31850, OB05G33850, OB05G33890, OB05G34780, OB06G11150, OB06G12230, OB06G12930, OB06G13590, OB06G14780, OB06G18070, OB06G23100,
OB06G24210, OB06G28890, OB06G33670, OB06G35440, OB07G12870, OB07G14180, OB07G15350, OB07G15880, OB07G17400, OB07G17930, OB07G18680, OB07G18840, OB07G19880, OB07G20770, OB07G21090, OB07G21500, OB07G22020, OB07G23650, OB07G28120, OB07G28180, OB07G28690, OB07G28930, OB07G29670, OB08G10590, OB08G11810,
OB08G13290, OB08G13690, OB08G15650, OB08G16840, OB08G18110, OB08G18520, OB08G20640, OB08G22370, OB08G24290, OB08G29110, OB09G11900, OB09G12330, OB09G12380, OB09G15870, OB09G17080, OB09G18360, OB09G20050, OB09G23480, OB09G24460, OB09G26600, OB09G26630, OB10G13940, OB10G16120, OB10G19710, OB10G21100,
OB10G22090, OB10G23590, OB10G23700, OB10G26530, OB11G10560, OB11G10820, OB11G15300, OB11G15370, OB11G15720, OB11G16000, OB11G16880, OB11G20000, OB11G20310, OB11G25770, OB11G27350, OB12G13540, OB12G15690, OB12G17480, OB12G18120, OB12G22540, OB12G22820, OB12G24610

Regulon: OB12G25520 targets
